Lipopolysaccharide biosynthesis in Roseovarius lutimaris

Class: Bacterial outer membrane biogenesis. Proteins placed by automatic annotation (unreviewed entries).

Member: 3-deoxy-8-phosphooctulonate synthase (EC 2.5.1.55). Genes: kdsA (SAMN04487859_12034, A0A1I5FI93)
  D-arabinose 5-phosphate + phosphoenolpyruvate + H2O = 3-deoxy-alpha-D-manno-2-octulosonate-8-phosphate + phosphate [RHEA:14053]
